bile acid biosynthetic pathway
Chlorocebus sabaeus, Rat Genome Database Pathway Ontology annotations

Those metabolic reactions involved in the biosynthesis of bile acids - any of the steroid carboxylic acids derived from cholesterol. Cholic and chenodeoxycholic acids are the primary bile acids and are formed in the liver. Secondary bile acids - deoxycholic and lithocholic - are formed from the primary bile acids through the action of intestinal bacteria. Bile acid also acts as a signal molecule via several nuclear receptors.

Identifier: PW:0000039
Parent terms: is a cholesterol metabolic pathway
Evidence codes: ISO sequence orthology

Genes annotated directly: ISO from SMPDB (17):
- CYP46A1 (cytochrome P450 family 46 subfamily A member 1)
- CH25H (cholesterol 25-hydroxylase)
- CYP27A1 (cytochrome P450 family 27 subfamily A member 1)
- CYP39A1 (cytochrome P450 family 39 subfamily A member 1)
- SLC27A5 (solute carrier family 27 member 5)
- CYP8B1 (cytochrome P450 family 8 subfamily B member 1)
- ACOX2 (acyl-CoA oxidase 2)
- AKR1D1 (aldo-keto reductase family 1 member D1)
- BAAT (bile acid-CoA:amino acid N-acyltransferase)
- CYP7B1 (cytochrome P450 family 7 subfamily B member 1)
- AKR1C4 (aldo-keto reductase family 1 member C4)
- HSD17B4 (hydroxysteroid 17-beta dehydrogenase 4)
- AMACR (alpha-methylacyl-CoA racemase)
- LIPA (lipase A, lysosomal acid type)
- HSD3B7 (hydroxy-delta-5-steroid dehydrogenase, 3 beta- and steroid delta-isomerase 7)
- SCP2 (sterol carrier protein 2)
- CYP7A1 (cytochrome P450 family 7 subfamily A member 1)
